A KEGG organism pathway
Organism: Xanthomonas hortorum pv. gardneri (Prokaryotes > Bacteria > other Gammaproteobacteria > Xanthomonas)
Derived from the reference map by orthology, which does not show that the pathway is active here.

Reaction sequence 1 (genes listed for only part of it):
1. AMP => IMP. Reaction R00181. No gene is listed for this step.
2. IMP => Inosine. IMP + H2O <=> Inosine + Orthophosphate (R01126, EC 3.1.3.5). Catalysed by 5'-nucleotidase: BI317_15220; 5'/3'-nucleotidase: BI317_14455.
3. From the substrate of step 1: AMP => Adenosine. AMP + H2O <=> Adenosine + Orthophosphate (R00183, EC 3.1.3.5). Catalysed by 5'-nucleotidase: BI317_15220; 5'/3'-nucleotidase: BI317_14455.
4. Adenosine => Inosine. Adenosine + H2O <=> Inosine + Ammonia (R01560, EC 3.5.4.4). Catalysed by purine-nucleoside/S-methyl-5'-thioadenosine phosphorylase / adenosine deaminase: BI317_18080.
5. Inosine <=> Hypoxanthine. Inosine + Orthophosphate <=> Hypoxanthine + alpha-D-Ribose 1-phosphate (R01863, EC 2.4.2.1). Catalysed by purine-nucleoside/S-methyl-5'-thioadenosine phosphorylase / adenosine deaminase: BI317_18080.
6. Hypoxanthine => Xanthine. Hypoxanthine + NAD+ + H2O <=> Xanthine + NADH + H+ (R01768, EC 1.17.1.4). Catalysed by xanthine dehydrogenase YagR molybdenum-binding subunit: BI317_06935, BI317_14790; xanthine dehydrogenase YagS FAD-binding subunit: BI317_06940, BI317_14795; xanthine dehydrogenase YagT iron-sulfur-binding subunit: BI317_06945, BI317_14800.
7. Xanthine => Urate. Xanthine + NAD+ + H2O <=> Urate + NADH + H+ (R02103, EC 1.17.1.4). Catalysed by xanthine dehydrogenase YagR molybdenum-binding subunit: BI317_06935, BI317_14790; xanthine dehydrogenase YagS FAD-binding subunit: BI317_06940, BI317_14795; xanthine dehydrogenase YagT iron-sulfur-binding subunit: BI317_06945, BI317_14800.

Reaction sequence 2:
1. IMP => Xanthosine 5'-phosphate. IMP + NAD+ + H2O <=> Xanthosine 5'-phosphate + NADH + H+ (R01130, EC 1.1.1.205). Catalysed by IMP dehydrogenase: BI317_11730.
2. Xanthosine 5'-phosphate => GMP. ATP + Xanthosine 5'-phosphate + Ammonia <=> AMP + Diphosphate + GMP (R01230, EC 6.3.5.2). Catalysed by GMP synthase (glutamine-hydrolysing): BI317_01645, BI317_11735. Alternatively: ATP + Xanthosine 5'-phosphate + L-Glutamine + H2O <=> AMP + Diphosphate + GMP + L-Glutamate (R01231, EC 6.3.5.2). Catalysed by GMP synthase (glutamine-hydrolysing): BI317_01645, BI317_11735.
3. GMP <=> GDP. ATP + GMP <=> ADP + GDP (R00332, EC 2.7.4.8). Catalysed by guanylate kinase: BI317_19070.
4. GDP <=> GTP. ATP + GDP <=> ADP + GTP (R00330, EC 2.7.4.6). Catalysed by nucleoside-diphosphate kinase: BI317_12710.

Reaction sequence 3:
1. IMP => N6-(1,2-Dicarboxyethyl)-AMP. GTP + IMP + L-Aspartate <=> GDP + Orthophosphate + N6-(1,2-Dicarboxyethyl)-AMP (R01135, EC 6.3.4.4). Catalysed by adenylosuccinate synthase: BI317_06730.
2. N6-(1,2-Dicarboxyethyl)-AMP => AMP. N6-(1,2-Dicarboxyethyl)-AMP <=> Fumarate + AMP (R01083, EC 4.3.2.2). Catalysed by adenylosuccinate lyase: BI317_15535.
3. AMP <=> ADP. ATP + AMP <=> 2 ADP (R00127, EC 2.7.4.3). Catalysed by adenylate kinase: BI317_19290.
4. ADP <=> ATP. ATP + NDP <=> ADP + Nucleoside triphosphate (R00331, EC 2.7.4.6). Catalysed by nucleoside-diphosphate kinase: BI317_12710.

Reaction sequence 4:
1. ADP => dADP. dADP + Thioredoxin disulfide + H2O <=> Thioredoxin + ADP (R02017, EC 1.17.4.1). Catalysed by ribonucleoside-diphosphate reductase alpha chain: BI317_02290; ribonucleoside-diphosphate reductase beta chain: BI317_02300.
2. dADP <=> dATP. ATP + dADP <=> ADP + dATP (R01137, EC 2.7.4.6). Catalysed by nucleoside-diphosphate kinase: BI317_12710.
3. New starting compound: GDP => dGDP. dGDP + Thioredoxin disulfide + H2O <=> GDP + Thioredoxin (R02019, EC 1.17.4.1). Catalysed by ribonucleoside-diphosphate reductase alpha chain: BI317_02290; ribonucleoside-diphosphate reductase beta chain: BI317_02300.
4. dGDP <=> dGTP. ATP + dGDP <=> ADP + dGTP (R01857, EC 2.7.4.6). Catalysed by nucleoside-diphosphate kinase: BI317_12710.
5. New starting compound: CDP => dCDP. dCDP + Thioredoxin disulfide + H2O <=> Thioredoxin + CDP (R02024, EC 1.17.4.1). Catalysed by ribonucleoside-diphosphate reductase alpha chain: BI317_02290; ribonucleoside-diphosphate reductase beta chain: BI317_02300.
6. dCDP => dCTP. ATP + dCDP <=> ADP + dCTP (R02326, EC 2.7.4.6). Catalysed by nucleoside-diphosphate kinase: BI317_12710.
7. New starting compound: UDP => dUDP. dUDP + Thioredoxin disulfide + H2O <=> Thioredoxin + UDP (R02018, EC 1.17.4.1). Catalysed by ribonucleoside-diphosphate reductase alpha chain: BI317_02290; ribonucleoside-diphosphate reductase beta chain: BI317_02300.
8. dUDP => dUTP. ATP + dUDP <=> ADP + dUTP (R02331, EC 2.7.4.6). Catalysed by nucleoside-diphosphate kinase: BI317_12710.

Reaction sequence 5 (genes listed for only part of it):
1. 5-Phospho-alpha-D-ribose 1-diphosphate + L-Glutamine => 5-Phosphoribosylamine. 5-Phosphoribosylamine + Diphosphate + L-Glutamate <=> L-Glutamine + 5-Phospho-alpha-D-ribose 1-diphosphate + H2O (R01072, EC 2.4.2.14). Catalysed by amidophosphoribosyltransferase: BI317_05950.
2. 5-Phosphoribosylamine => 5'-Phosphoribosylglycinamide. ATP + 5-Phosphoribosylamine + Glycine <=> ADP + Orthophosphate + 5'-Phosphoribosylglycinamide (R04144, EC 6.3.4.13). Catalysed by phosphoribosylamine---glycine ligase: BI317_21165.
3. 5'-Phosphoribosylglycinamide => 5'-Phosphoribosyl-N-formylglycinamide. 10-Formyltetrahydrofolate + 5'-Phosphoribosylglycinamide <=> Tetrahydrofolate + 5'-Phosphoribosyl-N-formylglycinamide (R04325, EC 2.1.2.2). Catalysed by phosphoribosylglycinamide formyltransferase 1: BI317_11190. Alternatively: Formate + ATP + 5'-Phosphoribosylglycinamide <=> ADP + Orthophosphate + 5'-Phosphoribosyl-N-formylglycinamide (R06974, EC 6.3.1.21). Catalysed by phosphoribosylglycinamide formyltransferase 2: BI317_07195.
4. 5'-Phosphoribosyl-N-formylglycinamide => 2-(Formamido)-N1-(5'-phosphoribosyl)acetamidine. ATP + 5'-Phosphoribosyl-N-formylglycinamide + L-Glutamine + H2O <=> ADP + Orthophosphate + 2-(Formamido)-N1-(5'-phosphoribosyl)acetamidine + L-Glutamate (R04463, EC 6.3.5.3). Catalysed by phosphoribosylformylglycinamidine synthase: BI317_04335.
5. 2-(Formamido)-N1-(5'-phosphoribosyl)acetamidine => Aminoimidazole ribotide. ATP + 2-(Formamido)-N1-(5'-phosphoribosyl)acetamidine <=> ADP + Orthophosphate + Aminoimidazole ribotide (R04208, EC 6.3.3.1). Catalysed by phosphoribosylformylglycinamidine cyclo-ligase: BI317_11195.
6. Aminoimidazole ribotide => 5-Carboxyamino-1-(5-phospho-D-ribosyl)imidazole. Reaction R07404. No gene is listed for this step.
7. 5-Carboxyamino-1-(5-phospho-D-ribosyl)imidazole <=> 1-(5-Phospho-D-ribosyl)-5-amino-4-imidazolecarboxylate (R07405, EC 5.4.99.18). Catalysed by 5-(carboxyamino)imidazole ribonucleotide mutase: BI317_09265.
8. 1-(5-Phospho-D-ribosyl)-5-amino-4-imidazolecarboxylate <=> 1-(5'-Phosphoribosyl)-5-amino-4-(N-succinocarboxamide)-imidazole. ATP + 1-(5-Phospho-D-ribosyl)-5-amino-4-imidazolecarboxylate + L-Aspartate <=> ADP + Orthophosphate + 1-(5'-Phosphoribosyl)-5-amino-4-(N-succinocarboxamide)-imidazole (R04591, EC 6.3.2.6). Catalysed by phosphoribosylaminoimidazole-succinocarboxamide synthase: BI317_21580.
9. 1-(5'-Phosphoribosyl)-5-amino-4-(N-succinocarboxamide)-imidazole <=> 1-(5'-Phosphoribosyl)-5-amino-4-imidazolecarboxamide. 1-(5'-Phosphoribosyl)-5-amino-4-(N-succinocarboxamide)-imidazole <=> Fumarate + 1-(5'-Phosphoribosyl)-5-amino-4-imidazolecarboxamide (R04559, EC 4.3.2.2). Catalysed by adenylosuccinate lyase: BI317_15535.
10. 1-(5'-Phosphoribosyl)-5-amino-4-imidazolecarboxamide => 1-(5'-Phosphoribosyl)-5-formamido-4-imidazolecarboxamide. 10-Formyltetrahydrofolate + 1-(5'-Phosphoribosyl)-5-amino-4-imidazolecarboxamide <=> Tetrahydrofolate + 1-(5'-Phosphoribosyl)-5-formamido-4-imidazolecarboxamide (R04560, EC 2.1.2.3). Catalysed by phosphoribosylaminoimidazolecarboxamide formyltransferase / IMP cyclohydrolase: BI317_21160.
11. 1-(5'-Phosphoribosyl)-5-formamido-4-imidazolecarboxamide <=> IMP. IMP + H2O <=> 1-(5'-Phosphoribosyl)-5-formamido-4-imidazolecarboxamide (R01127, EC 3.5.4.10). Catalysed by phosphoribosylaminoimidazolecarboxamide formyltransferase / IMP cyclohydrolase: BI317_21160.

Reaction sequence 6 (genes listed for only part of it):
1. Xanthine => Urate. Reaction R02103 (BI317_06935, BI317_14790, BI317_06940, BI317_14795, BI317_06945, BI317_14800), as in step 7 of reaction sequence 1.
2. Urate => 5-Hydroxyisourate. Urate + NADH + H+ + Oxygen <=> 5-Hydroxyisourate + NAD+ + H2O (R09514, EC 1.14.13.113). Catalysed by FAD-dependent urate hydroxylase: BI317_23270.
3. 5-Hydroxyisourate => 5-Hydroxy-2-oxo-4-ureido-2,5-dihydro-1H-imidazole-5-carboxylate. 5-Hydroxyisourate + H2O <=> 5-Hydroxy-2-oxo-4-ureido-2,5-dihydro-1H-imidazole-5-carboxylate (R06601, EC 3.5.2.17). Catalysed by 5-hydroxyisourate hydrolase: BI317_23275.
4. 5-Hydroxy-2-oxo-4-ureido-2,5-dihydro-1H-imidazole-5-carboxylate => (S)-Allantoin. 5-Hydroxy-2-oxo-4-ureido-2,5-dihydro-1H-imidazole-5-carboxylate <=> (S)-Allantoin + CO2 (R06604, EC 4.1.1.97). Catalysed by 2-oxo-4-hydroxy-4-carboxy-5-ureidoimidazoline decarboxylase: BI317_23265.
5. (S)-Allantoin <=> Allantoate. (S)-Allantoin + H2O <=> Allantoate (R02425, EC 3.5.2.5). Catalysed by allantoinase: BI317_23255.
6. Allantoate <=> Urea. Reaction R02422. No gene is listed for this step.

Reaction sequence 7 (genes listed for only part of it):
1. GMP => Guanosine. GMP + H2O <=> Guanosine + Orthophosphate (R01227, EC 3.1.3.5). Catalysed by 5'-nucleotidase: BI317_15220; 5'/3'-nucleotidase: BI317_14455.
2. Guanosine <=> Guanine. Guanosine + Orthophosphate <=> Guanine + alpha-D-Ribose 1-phosphate (R02147, EC 2.4.2.1). Catalysed by purine-nucleoside/S-methyl-5'-thioadenosine phosphorylase / adenosine deaminase: BI317_18080.
3. Guanine => Xanthine. Reaction R01676. No gene is listed for this step.
4. Xanthine => Urate. Reaction R02103 (BI317_06935, BI317_14790, BI317_06940, BI317_14795, BI317_06945, BI317_14800), as in step 7 of reaction sequence 1.

Further reactions:
D-Ribose 5-phosphate => 5-Phospho-alpha-D-ribose 1-diphosphate. ATP + D-Ribose 5-phosphate <=> AMP + 5-Phospho-alpha-D-ribose 1-diphosphate (R01049, EC 2.7.6.1). Catalysed by ribose-phosphate pyrophosphokinase: BI317_05545.
1-(5'-Phosphoribosyl)-5-amino-4-imidazolecarboxamide <=> 5-Amino-4-imidazolecarboxyamide. 1-(5'-Phosphoribosyl)-5-amino-4-imidazolecarboxamide + Diphosphate <=> 5-Amino-4-imidazolecarboxyamide + 5-Phospho-alpha-D-ribose 1-diphosphate (R04378, EC 2.4.2.7). Catalysed by adenine phosphoribosyltransferase: BI317_10900.
AMP => Adenine. AMP + H2O <=> Adenine + D-Ribose 5-phosphate (R00182, EC 3.2.2.4). Catalysed by pyrimidine/purine-5'-nucleotide nucleosidase: BI317_09300.
Hypoxanthine => IMP. IMP + Diphosphate <=> Hypoxanthine + 5-Phospho-alpha-D-ribose 1-diphosphate (R01132, EC 2.4.2.8). Catalysed by hypoxanthine phosphoribosyltransferase: BI317_07825.
dAMP <=> dADP. ATP + dAMP <=> ADP + dADP (R01547, EC 2.7.4.3). Catalysed by adenylate kinase: BI317_19290.
dAMP <=> Deoxyadenosine. dAMP + H2O <=> Deoxyadenosine + Orthophosphate (R02088, EC 3.1.3.5, 3.1.3.89). Catalysed by 5'-nucleotidase: BI317_15220; 5'/3'-nucleotidase: BI317_14455; 5'-nucleotidase: BI317_24990.
AMP <=> Adenine. AMP + Diphosphate <=> Adenine + 5-Phospho-alpha-D-ribose 1-diphosphate (R00190, EC 2.4.2.7). Catalysed by adenine phosphoribosyltransferase: BI317_10900.
Adenosine <=> AMP. ATP + Adenosine <=> ADP + AMP (R00185, EC 2.7.1.20). Catalysed by adenosine kinase: BI317_20195.
Adenosine <=> Adenine. Adenosine + Orthophosphate <=> Adenine + alpha-D-Ribose 1-phosphate (R01561, EC 2.4.2.1). Catalysed by purine-nucleoside/S-methyl-5'-thioadenosine phosphorylase / adenosine deaminase: BI317_18080.
Xanthine => Xanthosine 5'-phosphate. Xanthosine 5'-phosphate + Diphosphate <=> Xanthine + 5-Phospho-alpha-D-ribose 1-diphosphate (R02142, EC 2.4.2.8). Catalysed by hypoxanthine phosphoribosyltransferase: BI317_07825.
Xanthosine 5'-phosphate => Xanthosine. Xanthosine 5'-phosphate + H2O <=> Xanthosine + Orthophosphate (R02719, EC 3.1.3.5). Catalysed by 5'-nucleotidase: BI317_15220; 5'/3'-nucleotidase: BI317_14455.
Allantoate => (S)-Ureidoglycine. Allantoate + H2O <=> (S)-Ureidoglycine + Ammonia + CO2 (R02423, EC 3.5.3.9). Catalysed by allantoate deiminase: BI317_23245.
Oxamate => Oxalate + Ammonia. Oxamate + H2O <=> Oxalate + Ammonia (R11617, EC 3.5.1.126). Catalysed by oxamate amidohydrolase: BI317_22450.
(S)-Ureidoglycine => Glycine + Oxalureate. (S)-Ureidoglycine + Glyoxylate <=> Glycine + Oxalureate (R10908, EC 2.6.1.112). Catalysed by (S)-ureidoglycine---glyoxylate transaminase: BI317_23250.
P1,P4-Bis(5'-adenosyl)tetraphosphate => ADP. P1,P4-Bis(5'-adenosyl)tetraphosphate + H2O <=> 2 ADP (R00125, EC 3.6.1.41). Catalysed by bis(5'-nucleosyl)-tetraphosphatase (symmetrical): BI317_05135.
ATP => AMP. ATP + H2O <=> AMP + Diphosphate (R00087, EC 3.6.1.9). Catalysed by nucleoside triphosphate diphosphatase: BI317_17260.
ATP => 3',5'-Cyclic AMP. ATP <=> 3',5'-Cyclic AMP + Diphosphate (R00089, EC 4.6.1.1). Catalysed by adenylate cyclase: BI317_07800.
Guanine => GMP. GMP + Diphosphate <=> Guanine + 5-Phospho-alpha-D-ribose 1-diphosphate (R01229, EC 2.4.2.8). Catalysed by hypoxanthine phosphoribosyltransferase: BI317_07825.
dGTP => dGMP. dGTP + H2O <=> dGMP + Diphosphate (R01855, EC 3.6.1.-). Catalysed by XTP/dITP diphosphohydrolase: BI317_19090.
dGMP <=> Deoxyguanosine. dGMP + H2O <=> Deoxyguanosine + Orthophosphate (R01968, EC 3.1.3.5, 3.1.3.89). Catalysed by 5'-nucleotidase: BI317_15220; 5'/3'-nucleotidase: BI317_14455; 5'-nucleotidase: BI317_24990.
dGMP <=> dGDP. ATP + dGMP <=> ADP + dGDP (R02090, EC 2.7.4.8). Catalysed by guanylate kinase: BI317_19070.
N6-Succino-2-amino-2'-deoxyadenylate => dZMP. N6-Succino-2-amino-2'-deoxyadenylate <=> dZMP + Fumarate (R12851, EC 4.3.2.2). Catalysed by adenylosuccinate lyase: BI317_15535.
dZMP => dZDP. dZMP + ATP <=> dZDP + ADP (R12852, EC 2.7.4.8). Catalysed by guanylate kinase: BI317_19070.
dZDP => dZTP. dZDP + ATP <=> dZTP + ADP (R12853, EC 2.7.4.6). Catalysed by nucleoside-diphosphate kinase: BI317_12710.
GTP => GMP. GTP + H2O <=> GMP + Diphosphate (R00426, EC 3.6.1.9). Catalysed by nucleoside triphosphate diphosphatase: BI317_17260.
GTP => Guanosine 3'-diphosphate 5'-triphosphate. ATP + GTP <=> AMP + Guanosine 3'-diphosphate 5'-triphosphate (R00429, EC 2.7.6.5). Catalysed by GTP pyrophosphokinase: relA (BI317_17565); GTP diphosphokinase / guanosine-3',5'-bis(diphosphate) 3'-diphosphatase: BI317_19060.
Guanosine 3'-diphosphate 5'-triphosphate <=> Guanosine 3',5'-bis(diphosphate). Guanosine 3'-diphosphate 5'-triphosphate + H2O <=> Guanosine 3',5'-bis(diphosphate) + Orthophosphate (R03409, EC 3.6.1.11, 3.6.1.40). Catalysed by exopolyphosphatase / guanosine-5'-triphosphate,3'-diphosphate pyrophosphatase: BI317_05985.
Guanosine 3',5'-bis(diphosphate) <=> GDP. Guanosine 3',5'-bis(diphosphate) + H2O <=> GDP + Diphosphate (R00336, EC 3.1.7.2). Catalysed by GTP diphosphokinase / guanosine-3',5'-bis(diphosphate) 3'-diphosphatase: BI317_19060.
GTP => 3',5'-Cyclic GMP. GTP <=> 3',5'-Cyclic GMP + Diphosphate (R00434, EC 4.6.1.1). Catalysed by adenylate cyclase: BI317_07800.
IDP <=> ITP. ATP + IDP <=> ADP + ITP (R00722, EC 2.7.4.6). Catalysed by nucleoside-diphosphate kinase: BI317_12710.
ITP => IMP. ITP + H2O <=> IMP + Diphosphate (R00720, EC 3.6.1.66). Catalysed by XTP/dITP diphosphohydrolase: BI317_19090; nucleoside triphosphate diphosphatase: BI317_17260.
ADP-ribose => D-Ribose 5-phosphate. ADP-ribose + H2O <=> AMP + D-Ribose 5-phosphate (R01054, EC 3.6.1.13, 3.6.1.-). Catalysed by ADP-ribose diphosphatase: BI317_05380; ADP compounds hydrolase: BI317_17270.
alpha-D-Ribose 1-phosphate <=> D-Ribose 5-phosphate (R01057, EC 5.4.2.2). Catalysed by phosphomannomutase / phosphoglucomutase: BI317_02960, BI317_04180.
XTP => Xanthosine 5'-phosphate. XTP + H2O <=> Xanthosine 5'-phosphate + Diphosphate (R02720, EC 3.6.1.66). Catalysed by XTP/dITP diphosphohydrolase: BI317_19090.
dIDP <=> dITP. ATP + dIDP <=> ADP + dITP (R03530, EC 2.7.4.6). Catalysed by nucleoside-diphosphate kinase: BI317_12710.
dITP => 2'-Deoxyinosine 5'-phosphate. dITP + H2O <=> 2'-Deoxyinosine 5'-phosphate + Diphosphate (R03531, EC 3.6.1.66). Catalysed by XTP/dITP diphosphohydrolase: BI317_19090.
3'-AMP => Adenosine. 3'-AMP + H2O <=> Adenosine + Orthophosphate (R01562, EC 3.1.3.6). Catalysed by 5'/3'-nucleotidase: BI317_14455.
Guanosine 3'-phosphate => Guanosine. Guanosine 3'-phosphate + H2O <=> Guanosine + Orthophosphate (R02148, EC 3.1.3.6). Catalysed by 5'/3'-nucleotidase: BI317_14455.
Sulfate => Adenylyl sulfate. ATP + Sulfate <=> Diphosphate + Adenylyl sulfate (R00529, EC 2.7.7.4). Catalysed by bifunctional enzyme CysN/CysC: BI317_18730; sulfate adenylyltransferase subunit 2: BI317_18735.
Adenylyl sulfate => 3'-Phosphoadenylyl sulfate. ATP + Adenylyl sulfate <=> ADP + 3'-Phosphoadenylyl sulfate (R00509, EC 2.7.1.25). Catalysed by bifunctional enzyme CysN/CysC: BI317_18730.

The pathway described above: Purine metabolism - Xanthomonas hortorum pv. gardneri
KEGG pathway xga00230
Class: Metabolism > Nucleotide metabolism

Modules complete in this genome:
Adenine ribonucleotide biosynthesis, IMP => ADP,ATP (M00049)
Guanine ribonucleotide biosynthesis, IMP => GDP,GTP (M00050)
Deoxyribonucleotide biosynthesis, ADP/GDP/CDP/UDP => dATP/dGTP/dCTP/dUTP (M00053)
PRPP biosynthesis, ribose-5P => PRPP (M00005)
Adenine ribonucleotide degradation, AMP => Urate (M00958)
